One subsystem of AGORA2 Acinetobacter lwoffii SH145, a genome-scale metabolic model of Acinetobacter lwoffii SH145, version 2.01: 14 reactions and 18 genes.

1. Erythrose 4-phosphate dehydrogenase, EC 1.2.1.72
   D-Erythrose 4-phosphate + Water + Nicotinamide adenine dinucleotide <-> 4-Phospho-D-erythronate + 2 proton + Nicotinamide adenine dinucleotide - reduced  (cytosol)
   Genes: 575588.3.414.peg

2. Erythronate 4-phosphate (4per) dehydrogenase, EC 1.1.1.290
   4-Phospho-D-erythronate + Nicotinamide adenine dinucleotide <-> proton + Nicotinamide adenine dinucleotide - reduced + 2-Oxo-3-hydroxy-4-phosphobutanoate  (cytosol)
   Genes: 575588.3.1703_4.peg or 575588.3.1738_3.peg or 575588.3.2499_4.peg or 575588.3.84_4.peg

3. O-Phospho-4-hydroxy-L-threonine:2-oxoglutarate aminotransferase, EC 2.6.1.52
   L-glutamate + 2-Oxo-3-hydroxy-4-phosphobutanoate <-> 2-Oxoglutarate + O-Phospho-4-hydroxy-L-threonine  (cytosol)
   Genes: 575588.3.565.peg

4. 4-Hydroxy-L-threonine synthase, EC 4.2.3.1
   Water + O-Phospho-4-hydroxy-L-threonine -> 4-Hydroxy-L-threonine + hydrogenphosphate  (cytosol)
   Genes: HMPREF0017_RS10930 or thrC [WP_004281061.1]

5. NAD-dependent threonine 4-phosphate dehydrogenase, EC 1.1.1.262
   Nicotinamide adenine dinucleotide + O-Phospho-4-hydroxy-L-threonine <-> 2-Amino-3-oxo-4-phosphonooxybutyrate + proton + Nicotinamide adenine dinucleotide - reduced  (cytosol)
   Genes: 575588.3.2599_6.peg

6. 4-hydroxythreonine-4-phosphate dehydrogenase, EC 1.1.1.262
   2-Amino-3-oxo-4-phosphonooxybutyrate + proton -> 3-Amino-2-oxopropyl phosphate + Carbon dioxide  (cytosol)
   Genes: HMPREF0017_RS13410

7. pyridoxine 5-phosphate synthase, EC 2.6.99.2
   3-Amino-2-oxopropyl phosphate + 1-deoxy-D-xylulose 5-phosphate -> 2 Water + proton + Pyridoxine 5-phosphate + hydrogenphosphate  (cytosol)
   Genes: 575588.3.484.peg

8. Pyridoxine 5-Phosphate Oxidase, EC 1.4.3.5
   O2 + Pyridoxine 5-phosphate -> Hydrogen peroxide + Pyridoxal 5-phosphate  (cytosol)
   Genes: 575588.3.2334.peg

9. pyridoxine 5-phosphate oxidase (anaerboic, EC 1.4.3.5
   Nicotinamide adenine dinucleotide + Pyridoxine 5-phosphate -> proton + Nicotinamide adenine dinucleotide - reduced + Pyridoxal 5-phosphate  (cytosol)

10. 4-(phosphonooxy)threonine:NAD oxidoreductase
   Nicotinamide adenine dinucleotide + O-Phospho-4-hydroxy-L-threonine <-> 3-Amino-2-oxopropyl phosphate + Carbon dioxide + Nicotinamide adenine dinucleotide - reduced  (cytosol)
   Genes: HMPREF0017_RS13410

11. Pyridoxamine Kinase, EC 2.7.1.35
   ATP + Pyridoxamine -> ADP + proton + Pyridoxamine 5-phosphate  (cytosol)
   Genes: WP_039901796.1 or HMPREF0017_RS04815 or HMPREF0017_RS01800

12. Pyridoxamine 5-Phosphate Oxidase, EC 1.4.3.5
   Water + O2 + Pyridoxamine 5-phosphate -> Hydrogen peroxide + Ammonium + Pyridoxal 5-phosphate  (cytosol)
   Genes: WP_004281335.1 or HMPREF0017_RS12040 or WP_004280434.1

13. Pyridoxal Kinase, EC 2.7.1.35
   ATP + Pyridoxal -> ADP + proton + Pyridoxal 5-phosphate  (cytosol)
   Genes: WP_039901796.1 or HMPREF0017_RS04815 or HMPREF0017_RS01800

14. Pyridoxine Kinase, EC 2.7.1.35
   ATP + Pyridoxine -> ADP + proton + Pyridoxine 5-phosphate  (cytosol)
   Genes: HMPREF0017_RS04815 or HMPREF0017_RS01800 or WP_039901796.1

Genes: HMPREF0017_RS10930, thrC, HMPREF0017_RS13410, 575588.3.414.peg, 575588.3.565.peg, 575588.3.2334.peg, 575588.3.484.peg, 575588.3.1703_4.peg, 575588.3.1738_3.peg, 575588.3.2499_4.peg, 575588.3.84_4.peg, 575588.3.2599_6.peg, WP_004281335.1, HMPREF0017_RS12040, WP_004280434.1, WP_039901796.1, HMPREF0017_RS04815, HMPREF0017_RS01800

Subsystem: Vitamin B6 metabolism